# beta-Alanine metabolism - Diospyros lotus (date-plum)
KEGG pathway dlt00410
Organism: Diospyros lotus (date-plum) (Eukaryotes > Plants > Eudicots > Ebony family)
Projected from a reference pathway through KEGG orthologs, so not all of it need apply to this organism.
Only part of this genome's gene assignments is listed here.
Class: Metabolism > Metabolism of other amino acids

Malonate semialdehyde pathway, propanoyl-CoA => acetyl-CoA (module M00013, partly present):
1) Propanoyl-CoA <=> Propenoyl-CoA. Propanoyl-CoA + Oxygen <=> Propenoyl-CoA + Hydrogen peroxide (R12356, EC 1.3.3.6). Catalysed by acyl-CoA oxidase: 127803395, 127811546.
2) Propenoyl-CoA <=> 3-Hydroxypropionyl-CoA. 3-Hydroxypropionyl-CoA <=> Propenoyl-CoA + H2O (R03045, EC 4.2.1.17). Catalysed by enoyl-CoA hydratase: 127812309.
3) 3-Hydroxypropionyl-CoA <=> 3-Hydroxypropanoate. 3-Hydroxypropanoate + CoA <=> 3-Hydroxypropionyl-CoA + H2O (R03158, EC 3.1.2.4). Catalysed by 3-hydroxyisobutyryl-CoA hydrolase: 127786916, 127794906, 127805645, 127811561, 127813194.
4) 3-Hydroxypropanoate <=> 3-Oxopropanoate. 3-Hydroxypropanoate + NAD+ <=> 3-Oxopropanoate + NADH + H+ (R01608, EC 1.1.1.59). Catalysed by 3-hydroxyisobutyrate/3-hydroxypropionate dehydrogenase: 127807871.
5) 3-Oxopropanoate => Acetyl-CoA. 3-Oxopropanoate + CoA + NAD+ <=> Acetyl-CoA + CO2 + NADH + H+ (R00705, EC 1.2.1.18, 1.2.1.27). Catalysed by malonate-semialdehyde dehydrogenase (acetylating) / methylmalonate-semialdehyde dehydrogenase: 127801372, 127801373. Alternatively: 3-Oxopropanoate + CoA + NADP+ <=> Acetyl-CoA + CO2 + NADPH + H+ (R00706, EC 1.2.1.18). Catalysed by malonate-semialdehyde dehydrogenase (acetylating) / methylmalonate-semialdehyde dehydrogenase: 127801372, 127801373.

Further reactions:
  beta-Alanine => Pantothenate. ATP + (R)-Pantoate + beta-Alanine <=> AMP + Diphosphate + Pantothenate (R02473, EC 6.3.2.1). Catalysed by pantoate--beta-alanine ligase: 127786714.
  L-Aspartate => beta-Alanine. L-Aspartate <=> beta-Alanine + CO2 (R00489, EC 4.1.1.15). Catalysed by glutamate decarboxylase: 127794451.
  Malonyl-CoA => Acetyl-CoA. Malonyl-CoA <=> Acetyl-CoA + CO2 (R00233, EC 4.1.1.9). Catalysed by malonyl-CoA decarboxylase: 127808218.
  5,6-Dihydrouracil <=> Uracil. 5,6-Dihydrouracil + NADP+ <=> Uracil + NADPH + H+ (R00978, EC 1.3.1.2). Catalysed by dihydropyrimidine dehydrogenase (NADP+): 127795857.
  5,6-Dihydrouracil <=> 3-Ureidopropionate. 5,6-Dihydrouracil + H2O <=> 3-Ureidopropionate (R02269, EC 3.5.2.2). Catalysed by dihydropyrimidinase: 127797064.
  Spermine => Spermidine + 3-Aminopropanal. Spermine + Oxygen + H2O <=> Spermidine + 3-Aminopropanal + Hydrogen peroxide (R09076, EC 1.5.3.16, 1.5.3.17). Catalysed by polyamine oxidase: 127814246; polyamine oxidase: 127803401.
  3-Aminopropanal => beta-Alanine. 3-Aminopropanal + NAD+ + H2O <=> beta-Alanine + NADH + H+ (R00904, EC 1.2.1.3). Catalysed by aldehyde dehydrogenase family 7 member A1: 127795508.
  Spermidine => 1,3-Diaminopropane + 4-Aminobutyraldehyde. Spermidine + Oxygen + H2O <=> 1,3-Diaminopropane + 4-Aminobutyraldehyde + Hydrogen peroxide (R01914, EC 1.5.3.14). Catalysed by polyamine oxidase: 127814246.
  4-Aminobutyraldehyde => 4-Aminobutanoate. 4-Aminobutyraldehyde + NAD+ + H2O <=> 4-Aminobutanoate + NADH + H+ (R02549, EC 1.2.1.3). Catalysed by aldehyde dehydrogenase family 7 member A1: 127795508.
  1,3-Diaminopropane => 3-Aminopropanal. 1,3-Diaminopropane + Oxygen + H2O <=> 3-Aminopropanal + Ammonia + Hydrogen peroxide (R03139, EC 1.4.3.21). Catalysed by primary-amine oxidase: 127795509, 127813417.
  Spermidine => 3-Aminopropanal. Spermidine + Oxygen + H2O <=> Putrescine + 3-Aminopropanal + Hydrogen peroxide (R09077, EC 1.5.3.17). Catalysed by polyamine oxidase: 127803401.

Modules complete in this genome:
  Pyrimidine degradation, uracil => beta-alanine, thymine => 3-aminoisobutanoate (M00046)
